A KEGG organism pathway
Organism: Salinispira pacifica (Prokaryotes > Bacteria > Spirochaetota > Salinispira)
The steps and any description are KEGG's general ones. This genome's genes are matched to them by orthology.

## Reactions
Indole-3-acetaldehyde => Indole-3-acetate. Indole-3-acetaldehyde + NAD+ + H2O <=> Indole-3-acetate + NADH + H+ (R02678, EC 1.2.1.3). Catalysed by aldehyde dehydrogenase (NAD+): L21SP2_3032.
(Indol-3-yl)acetamide => Indole-3-acetate. (Indol-3-yl)acetamide + H2O <=> Indole-3-acetate + Ammonia (R03096, EC 3.5.1.4). Catalysed by amidase: L21SP2_2935.
2-Oxoadipate => Glutaryl-CoA. 2-Oxoadipate + CoA + NAD+ <=> Glutaryl-CoA + CO2 + NADH + H+ (R01933, EC 1.2.1.-). Catalysed by dihydrolipoyl dehydrogenase: L21SP2_2176, L21SP2_2871; 2-oxoglutarate dehydrogenase E2 component (dihydrolipoamide succinyltransferase): L21SP2_2872.
Crotonoyl-CoA => (S)-3-Hydroxybutanoyl-CoA. (S)-3-Hydroxybutanoyl-CoA <=> Crotonoyl-CoA + H2O (R03026, EC 4.2.1.17). Catalysed by 3-hydroxyacyl-CoA dehydrogenase / enoyl-CoA hydratase / 3-hydroxybutyryl-CoA epimerase: L21SP2_2377.
(S)-3-Hydroxybutanoyl-CoA => Acetoacetyl-CoA. (S)-3-Hydroxybutanoyl-CoA + NAD+ <=> Acetoacetyl-CoA + NADH + H+ (R01975, EC 1.1.1.35). Catalysed by 3-hydroxyacyl-CoA dehydrogenase / enoyl-CoA hydratase / 3-hydroxybutyryl-CoA epimerase: L21SP2_2377.
Acetoacetyl-CoA => Acetyl-CoA. 2 Acetyl-CoA <=> CoA + Acetoacetyl-CoA (R00238, EC 2.3.1.9). Catalysed by acetyl-CoA C-acetyltransferase: L21SP2_1976, L21SP2_3014.
5-Hydroxyindoleacetaldehyde => 5-Hydroxyindoleacetate. 5-Hydroxyindoleacetaldehyde + NAD+ + H2O <=> 5-Hydroxyindoleacetate + H+ + NADH (R04903, EC 1.2.1.3). Catalysed by aldehyde dehydrogenase (NAD+): L21SP2_3032.

The pathway described above: Tryptophan metabolism - Salinispira pacifica
KEGG pathway slr00380
Class: Metabolism > Amino acid metabolism
